One subsystem of AGORA2 Capnocytophaga leadbetteri DSM 22902, a genome-scale metabolic model of Capnocytophaga leadbetteri DSM 22902, version 2.01: 8 reactions and 5 genes.

1. Erythrose 4-phosphate dehydrogenase, EC 1.2.1.72
   D-Erythrose 4-phosphate + H2O + NAD+ <=> 4-Phospho-D-erythronate + 2 H+ + NADH  (cytosol)
   Genes: gap [C8P65_RS02920]

2. pyridoxine 5-phosphate synthase, EC 2.6.99.2
   3-Amino-2-oxopropyl phosphate + 1-deoxy-D-xylulose 5-phosphate => 2 H2O + H+ + Pyridoxine 5-phosphate + phosphate  (cytosol)
   Genes: C8P65_RS00290

3. Pyridoxine 5-Phosphate Oxidase, EC 1.4.3.5
   O2 + Pyridoxine 5-phosphate => Hydrogen peroxide + Pyridoxal 5-phosphate  (cytosol)
   Genes: pdxH [C8P65_RS04825]

4. pyridoxine 5-phosphate oxidase (anaerboic, EC 1.4.3.5
   NAD+ + Pyridoxine 5-phosphate => H+ + NADH + Pyridoxal 5-phosphate  (cytosol)

5. Pyridoxine biosynthesis glutamine amidotransferase, EC 2.4.2.-
   Glyceraldehyde 3-phosphate + L-glutamine + D-ribulose 5-phosphate(2-) => L-glutamate + 3 H2O + H+ + phosphate + Pyridoxal 5-phosphate  (cytosol)

6. O-Phospho-4-hydroxy-L-threonine:2-oxoglutarate aminotransferase, EC 2.6.1.52
   L-glutamate + 2-Oxo-3-hydroxy-4-phosphobutanoate <=> 2-Oxoglutarate + O-Phospho-4-hydroxy-L-threonine  (cytosol)
   Genes: serC [C8P65_RS06855]

7. NAD-dependent threonine 4-phosphate dehydrogenase, EC 1.1.1.262
   NAD+ + O-Phospho-4-hydroxy-L-threonine <=> 2-Amino-3-oxo-4-phosphonooxybutyrate + H+ + NADH  (cytosol)
   Genes: pdxA [C8P65_RS07245]

8. Pyridoxamine 5-Phosphate Oxidase, EC 1.4.3.5
   H2O + O2 + Pyridoxamine 5-phosphate => Hydrogen peroxide + Ammonium + Pyridoxal 5-phosphate  (cytosol)
   Genes: pdxH [C8P65_RS04825]

Genes: gap, serC, pdxH, C8P65_RS00290, pdxA

Subsystem: Vitamin B6 metabolism